Pathway: Biotin metabolism - Ancylobacter novellus
KEGG pathway sno00780
Organism: Ancylobacter novellus (Prokaryotes > Bacteria > Alphaproteobacteria > Ancylobacter)
The steps and any description are KEGG's general ones. This genome's genes are matched to them by orthology.
Class: Metabolism > Metabolism of cofactors and vitamins

Biotin (vitamin H or vitamin B7) is the essential cofactor of biotin-dependent carboxylases, such as pyruvate carboxylase and acetyl-CoA carboxylase. Mammals cannot synthesize biotin, while in bacteria, fungi, and plants it is synthesized from pimelate thioester through different pathways. In E. coli and many organisms, pimelate thioester is derived from malonyl-ACP. The pathway starts with the methylation to malonyl-ACP methyl ester, followed by the fatty acid chain elongation cycle to form pimeloyl-ACP methyl ester, which is then demethylated to form pimeloyl-ACP. Pimeloyl-ACP is converted to biotin through the final four steps in the biotin bicyclic ring assembly, which are conserved among biotin-producing organisms. In B. subtilis, biotin is derived from pimeloyl-ACP formed by oxidative cleavage of long-chain acyl-ACPs. Some bacteria synthesize biotin from pimeloyl-CoA derived from pimelate. Biotin is covalently attached to biotin-dependent carboxylase by biotin protein ligase, also known as holocarboxylase synthase in mammals, to form an active holocarboxylase. After degradation of the biotinylated carboxylase into biocytin, it is further degraded by biotinidase to release free biotin, which is recycled in holocarboxylase synthesis. Biotin is catabolized by beta-oxidation of the valeric acid side chain or oxidation of sulfur in the heterocyclic ring.

## Pimeloyl-ACP biosynthesis, BioC-BioH pathway, malonyl-ACP => pimeloyl-ACP (module M00572, partly present)
1) Malonyl-[acyl-carrier protein] => Malonyl-[acp] methyl ester. Reaction R09543. No gene is listed for this step.
2) Malonyl-[acp] methyl ester => 3-Ketoglutaryl-[acp] methyl ester. Malonyl-[acp] methyl ester + Malonyl-[acyl-carrier protein] <=> 3-Ketoglutaryl-[acp] methyl ester + CO2 + Acyl-carrier protein (R10115, EC 2.3.1.179, 2.3.1.41). Catalysed by 3-oxoacyl-[acyl-carrier-protein] synthase I: Snov_0247; 3-oxoacyl-[acyl-carrier-protein] synthase II: Snov_0939, Snov_0940, Snov_1087.
3) 3-Ketoglutaryl-[acp] methyl ester => 3-Hydroxyglutaryl-[acp] methyl ester. 3-Ketoglutaryl-[acp] methyl ester + NADPH + H+ <=> 3-Hydroxyglutaryl-[acp] methyl ester + NADP+ (R10116, EC 1.1.1.100). Catalysed by 3-oxoacyl-[acyl-carrier protein] reductase: Snov_0174, Snov_0363, Snov_1085, Snov_1600, Snov_1730, Snov_4066, Snov_4265, Snov_4267.
4) 3-Hydroxyglutaryl-[acp] methyl ester => Enoylglutaryl-[acp] methyl ester. 3-Hydroxyglutaryl-[acp] methyl ester <=> Enoylglutaryl-[acp] methyl ester + H2O (R10117, EC 4.2.1.59). Catalysed by 3-hydroxyacyl-[acyl-carrier-protein] dehydratase: Snov_0941, Snov_1829.
5) Enoylglutaryl-[acp] methyl ester => Glutaryl-[acp] methyl ester. Enoylglutaryl-[acp] methyl ester + NADPH + H+ <=> Glutaryl-[acp] methyl ester + NADP+ (R10118, EC 1.3.1.10). Catalysed by enoyl-[acyl-carrier protein] reductase I: Snov_0248, Snov_0266, Snov_4212.
6) Glutaryl-[acp] methyl ester => 3-Ketopimeloyl-[acp] methyl ester. Glutaryl-[acp] methyl ester + Malonyl-[acyl-carrier protein] <=> 3-Ketopimeloyl-[acp] methyl ester + CO2 + Acyl-carrier protein (R10119, EC 2.3.1.179, 2.3.1.41). Catalysed by 3-oxoacyl-[acyl-carrier-protein] synthase I: Snov_0247; 3-oxoacyl-[acyl-carrier-protein] synthase II: Snov_0939, Snov_0940, Snov_1087.
7) 3-Ketopimeloyl-[acp] methyl ester => 3-Hydroxypimeloyl-[acp] methyl ester. 3-Ketopimeloyl-[acp] methyl ester + NADPH + H+ <=> 3-Hydroxypimeloyl-[acp] methyl ester + NADP+ (R10120, EC 1.1.1.100). Catalysed by 3-oxoacyl-[acyl-carrier protein] reductase: Snov_0174, Snov_0363, Snov_1085, Snov_1600, Snov_1730, Snov_4066, Snov_4265, Snov_4267.
8) 3-Hydroxypimeloyl-[acp] methyl ester => Enoylpimeloyl-[acp] methyl ester. 3-Hydroxypimeloyl-[acp] methyl ester <=> Enoylpimeloyl-[acp] methyl ester + H2O (R10121, EC 4.2.1.59). Catalysed by 3-hydroxyacyl-[acyl-carrier-protein] dehydratase: Snov_0941, Snov_1829.
9) Enoylpimeloyl-[acp] methyl ester => Pimeloyl-[acyl-carrier protein] methyl ester. Enoylpimeloyl-[acp] methyl ester + NADPH + H+ <=> Pimeloyl-[acyl-carrier protein] methyl ester + NADP+ (R10122, EC 1.3.1.10). Catalysed by enoyl-[acyl-carrier protein] reductase I: Snov_0248, Snov_0266, Snov_4212.
10) Pimeloyl-[acyl-carrier protein] methyl ester => Pimeloyl-[acyl-carrier protein]. Reaction R09725. No gene is listed for this step.

## Further reactions
- Biotin => Biotinyl-5'-AMP. ATP + Biotin <=> Diphosphate + Biotinyl-5'-AMP (R01074, EC 6.3.4.15). Catalysed by BirA family transcriptional regulator, biotin operon repressor / biotin---[acetyl-CoA-carboxylase] ligase: Snov_1849.
- Biotinyl-5'-AMP => Holo-[carboxylase]. Biotinyl-5'-AMP + Apo-[carboxylase] <=> AMP + Holo-[carboxylase] (R05145, EC 6.3.4.15). Catalysed by BirA family transcriptional regulator, biotin operon repressor / biotin---[acetyl-CoA-carboxylase] ligase: Snov_1849.
